Organism: Rattus rattus
Source: Rat Genome Database Pathway Ontology annotations
Evidence codes: ISO sequence orthology

Genes annotated directly (3):
- Kdr (kinase insert domain receptor): ISO from SMPDB
- Vegfa (vascular endothelial growth factor A): ISO from SMPDB
- Flt1 (fms related receptor tyrosine kinase 1): ISO from SMPDB

Pathway: bevacizumab pharmacodynamics pathway
The pathway of bevacizumab-target interaction and of the biochemical or physiological responses to drug. The drug is an inhibitor of VEGF and is used in the treatment of several types of cancers such as for instance renal cell carcinoma. VEGF is a target of hypoxia inducible factor pathway, which is constitutively active in the condition.  Genetic variations can result in changes in drug availability and can cause differences in the response of the organism to the drug.
Identifier: PW:0001122
Parent terms: is a bevacizumab drug pathway
